A KEGG organism pathway
Organism: Erysipelothrix inopinata (Prokaryotes > Bacteria > other Bacillota > Erysipelothrix)
Genes are placed on KEGG's reference pathway by orthology. The organism may not use every step.

## Reactions
1D-myo-Inositol 3-phosphate => myo-Inositol. 1D-myo-Inositol 3-phosphate + H2O <=> myo-Inositol + Orthophosphate (R01187, EC 3.1.3.25). Catalysed by myo-inositol-1(or 4)-monophosphatase: H9L01_03530, H9L01_03535.
Inositol 1-phosphate => myo-Inositol. Inositol 1-phosphate + H2O <=> myo-Inositol + Orthophosphate (R01185, EC 3.1.3.25). Catalysed by myo-inositol-1(or 4)-monophosphatase: H9L01_03530, H9L01_03535.
Glycerone phosphate => D-Glyceraldehyde 3-phosphate. D-Glyceraldehyde 3-phosphate <=> Glycerone phosphate (R01015, EC 5.3.1.1). Catalysed by triosephosphate isomerase (TIM): H9L01_04755.
myo-Inositol 4-phosphate => myo-Inositol. myo-Inositol 4-phosphate + H2O <=> myo-Inositol + Orthophosphate (R01186, EC 3.1.3.25). Catalysed by myo-inositol-1(or 4)-monophosphatase: H9L01_03530, H9L01_03535.
scyllo-Inositol <=> 2,4,6/3,5-Pentahydroxycyclohexanone. scyllo-Inositol + NADP+ <=> 2,4,6/3,5-Pentahydroxycyclohexanone + NADPH + H+ (R09954, EC 1.1.1.-). Catalysed by scyllo-inositol 2-dehydrogenase (NADP+): H9L01_02770.

The pathway described above: Inositol phosphate metabolism - Erysipelothrix inopinata
KEGG pathway eio00562
Class: Metabolism > Carbohydrate metabolism
